Polypeptide chain elongation in Microbacterium aurantiacum

Class: Protein biosynthesis. Proteins placed by automatic annotation (unreviewed entries).

Other members. Genes: efp (XI38_06160, A0A0M8MH75)
